Organism: Carica papaya
Source: MapMan bin assignment (PLAZA 5.0)

Genes assigned to this bin (8):
Cpa.g.sc11.60, Cpa.g.sc11.61, Cpa.g.sc11.62, Cpa.g.sc19.65, Cpa.g.sc2.252, Cpa.g.sc3.465, Cpa.g.sc3.8, Cpa.g.sc56.103

MapMan bin: Cell cycle organisation > cytokinesis > endoplasmic reticulum (ER) reorganisation > ER-associated protein (Reticulon)
Identifier: 13.4.5.1
Parent bin: Cell cycle organisation > cytokinesis > endoplasmic reticulum (ER) reorganisation
